Organism: Capsella grandiflora
Source: CgrandifloraCyc enzyme list, placed on PMN pathways by enzyme name (computationally predicted pathway/genome database)

Reactions in order:
1. a CDP-diacylglycerol + myo-inositol => a 1-phosphatidyl-1D-myo-inositol + CMP + H+ (EC 2.7.8.11)
   enzyme: phosphatidylinositol synthase, encoded by Cagra.1383s0042, Cagra.7254s0013
2. a 1-phosphatidyl-1D-myo-inositol + ATP => a 1-phosphatidyl-1D-myo-inositol 4-phosphate + ADP + H+ (EC 2.7.1.67)
   enzyme: phosphatidylinositol 4-kinase, encoded by Cagra.5770s0007, Cagra.3501s0134, Cagra.2151s0002, Cagra.6677s0006, Cagra.1255s0007, Cagra.3981s0001, Cagra.0050s0050, Cagra.0925s0074, Cagra.0248s0088, Cagra.1365s0107, Cagra.3641s0015, Cagra.1642s0052
3. a 1-phosphatidyl-1D-myo-inositol 4-phosphate + ATP => a 1-phosphatidyl-1D-myo-inositol 4,5-bisphosphate + ADP + H+ (EC 2.7.1.68)
   enzyme: phosphatidylinositol 4 phosphate 5 kinase, encoded by Cagra.1372s0006, Cagra.0402s0028, Cagra.15036s0064, Cagra.20893s0003, Cagra.2991s0051, Cagra.1968s0087, Cagra.3434s0001, Cagra.0096s0060, Cagra.0993s0027, Cagra.2858s0002, Cagra.1216s0005, Cagra.0096s0068, Cagra.4686s0002, Cagra.0578s0026, Cagra.1642s0085, Cagra.1707s0021, Cagra.19628s0001
4. a 1-phosphatidyl-1D-myo-inositol 5-phosphate + ATP => a 1-phosphatidyl-1D-myo-inositol 4,5-bisphosphate + ADP + H+ (EC 2.7.1.149)
   no enzyme is linked to this step in the database
5. a 1-phosphatidyl-1D-myo-inositol 4,5-bisphosphate + H2O => a 1,2-diacyl-sn-glycerol + D-myo-inositol (1,4,5)-trisphosphate + H+ (EC 3.1.4.11)
   enzyme: 1-phosphatidylinositol-4,5-bisphosphate phosphodiesterase, encoded by Cagra.2991s0038, Cagra.1383s0040, Cagra.0891s0065, Cagra.0891s0062, Cagra.0891s0064, Cagra.2495s0007, Cagra.3501s0128, Cagra.0925s0006, Cagra.4909s0045
   follows step 3

Genes (40): Cagra.1383s0042, Cagra.7254s0013, Cagra.5770s0007, Cagra.3501s0134, Cagra.2151s0002, Cagra.6677s0006, Cagra.1255s0007, Cagra.3981s0001, Cagra.0050s0050, Cagra.0925s0074, Cagra.0248s0088, Cagra.1365s0107, Cagra.3641s0015, Cagra.1642s0052, Cagra.1372s0006, Cagra.0402s0028, Cagra.15036s0064, Cagra.20893s0003, Cagra.2991s0051, Cagra.1968s0087, Cagra.3434s0001, Cagra.0096s0060, Cagra.0993s0027, Cagra.2858s0002, Cagra.1216s0005, Cagra.0096s0068, Cagra.4686s0002, Cagra.0578s0026, Cagra.1642s0085, Cagra.1707s0021, Cagra.19628s0001, Cagra.2991s0038, Cagra.1383s0040, Cagra.0891s0065, Cagra.0891s0062, Cagra.0891s0064, Cagra.2495s0007, Cagra.3501s0128, Cagra.0925s0006, Cagra.4909s0045

This is the pathway D-myo-inositol (1,4,5)-trisphosphate biosynthesis

Identifier: PWY-6351
Synonyms: IP3 biosynthesis
Pathway class: Cyclitol Biosynthesis
Linked pathways: D-myo-inositol (1,4,5)-trisphosphate -> D-myo-inositol (1,3,4)-trisphosphate biosynthesis; myo-inositol -> myo-inositol biosynthesis
Evidence in the reference record: computational

Summary (from the reference record of this pathway):
General Background myo-Inositol-containing phospholipids play an important role in the control of cellular functions within eukaryotic cells, being part of the intracellular signal transductions pathways from various regulators, including hormones, neurotransmitters, growth factors, and serum [PMID 164246]. When these regulators interact with their receptors in cell membranes, they induce the hydrolysis of certain phosphoinositides to produce second messenger molecules. A particularly important reaction is the cleavage of 1-phosphatidyl-1D-myo-inositol 4,5-bisphosphate, which produces two important secondary messaengers. One of the cleavage products, D-myo-inositol (1,4,5)-trisphosphate, mobilizes Ca2+ ions from intracellular vesicular stores [PMID 6605482, 6146314] while the other product, 1,2-diacyl-sn-glycerol, activates protein kinase C [PMID 438153, 6232463], resulting in a variety of biochemical and pharmacological responses. The second messengers derived from inositol phospholipids are crucial for initiation of cellular activation, proliferation, differentiation and apoptosis. Variability in the sensitivity of individual receptors to D-myo-inositol (1,4,5)-trisphosphate is a key factor that determines whether transient fluxes of Ca2+ release are destined to remain a localized phenomenon, or instead are recruited to produce calcium waves that sweep across the cell. About This Pathway Phosphatidylinositol is synthesized from CDP-diacylglycerol and myo-inositol by phosphatidylinositol synthase. This compound can be phosphorylated by several kinases. In this pathway, it is converted by phosphatidylinositol 4-kinase enzymes to phosphatidylinositol 4-phosphate, which is phosphorylated again by phosphatidylinositol-4-phosphate 5-kinases to form phosphatidylinositol 4,5-bisphosphate. Even though it has been shown that phosphatidylinositol 4,5-bisphosphate is also synthesized from phosphatidylinositol 5-phosphate [PMID 9367159], it is generally accepted that the majority of the phosphatidylinositol 4,5-bisphosphate in mammalian cells comes from phosphatidylinositol 4-phosphate phosphorylation [PMID 12897244]. The last step in this pathway, which is the most important, is catalyzed by phospholipase C enzymes. These enzymes, acting in response to receptor activation, cleave phosphatidylinositol-4,5-bisphosphate to 1,2-diacylglycerol (DAG) and D-myo-inositol (1,4,5)-trisphosphate (IP3). This signal transduction pathway is common to all eukaryotes, and these enzymes are found from yeast to mammals [PMID 4301226]. However, while yeast only have one or two isoform for each enzyme, mammals have very many isoforms (not all of which are presented here) that are expressed in different tissues and under different circumstances. The presence of so many isoforms enables the transducton of multiple signals without interference in complex networks of signaling cascades that are not yet well understood [PMID 18341203]. For example, humans have at least four isoforms of phosphatidylinositol 4-kinase, four isoforms of phosphatidylinositol-4-phosphate 5-kinase, and eleven isoforms of phospholipase C enzymes that belong to at least six distinct classes [PMID 11395409, 12117804, 17895620].
